L-arabinose degradation via L-ribulose in Micromonospora matsumotoense

Class: Carbohydrate degradation. Proteins placed by automatic annotation (unreviewed entries).

Sub-pathway: D-xylulose 5-phosphate from L-arabinose (bacterial route)
Step 1 of 3: L-arabinose isomerase (EC 5.3.1.4). Genes: araA (GA0070216_104132, A0A1C4X4J8)
  beta-L-arabinopyranose = L-ribulose [RHEA:14821]
Step 2 of 3: ribulokinase (EC 2.7.1.16). Genes: GA0070216_104138 (A0A1C4X4S8)
  L-ribulose + ATP = L-ribulose 5-phosphate + ADP + H(+) [RHEA:22072]
